One subsystem of AGORA2 Tetragenococcus koreensis NBRC 106072, a genome-scale metabolic model of Tetragenococcus koreensis NBRC 106072, version 2.01: 5 reactions and 6 genes.

reaction | equation | compartment | EC | gene rule | PMID
acetolactate decarboxylase | (S)-2-Acetolactate + H+ → (R)-Acetoin + CO2 | cytosol | 4.1.1.5 | Tetragenococcus_koreensis_NBRC_106072__.RAST.CDS.2282 | -
acetoin dehydrogenase complex | (R)-Acetoin + CoA + NAD+ ⇌ Acetaldehyde + Acetyl-CoA + H+ + NADH | cytosol | 2.3.1.190 | Tetragenococcus_koreensis_NBRC_106072__.RAST.CDS.702 and Tetragenococcus_koreensis_NBRC_106072__.RAST.CDS.700 and Tetragenococcus_koreensis_NBRC_106072__.RAST.CDS.701 and unknown gene | -
(R)-3-Hydroxybutanoate:NAD+ oxidoreductase | (R)-3-hydroxybutyrate + NAD+ ⇌ Acetoacetate + H+ + NADH | cytosol | 1.1.1.30 | Tetragenococcus_koreensis_NBRC_106072__.RAST.CDS.1696 | -
succinate-semialdehyde dehydrogenase (NAD), reversible | H2O + NAD+ + Succinic semialdehyde ⇌ 2 H+ + NADH + Succinate | cytosol | 1.2.1.16, 1.2.1.24 | Tetragenococcus_koreensis_NBRC_106072__.RAST.CDS.1002 | -
succinate-semialdehyde dehydrogenase (NADP), reversible | H2O + NADP+ + Succinic semialdehyde ⇌ 2 H+ + NADPH + Succinate | cytosol | 1.2.1.16 | Tetragenococcus_koreensis_NBRC_106072__.RAST.CDS.1002 | -

Genes: Tetragenococcus_koreensis_NBRC_106072__.RAST.CDS.2282, Tetragenococcus_koreensis_NBRC_106072__.RAST.CDS.702, Tetragenococcus_koreensis_NBRC_106072__.RAST.CDS.700, Tetragenococcus_koreensis_NBRC_106072__.RAST.CDS.701, Tetragenococcus_koreensis_NBRC_106072__.RAST.CDS.1696, Tetragenococcus_koreensis_NBRC_106072__.RAST.CDS.1002

Subsystem: Butanoate metabolism